CTP biosynthesis via de novo pathway in Methylocella tundrae

Class: Pyrimidine metabolism. Proteins placed by automatic annotation (unreviewed entries).

Sub-pathway: UDP from UMP (UMPK route)
Step 1 of 1: UMP kinase (EC 2.7.4.22). Genes: pyrH (MPC4_190082, A0A8B6M5U9)
  UMP + ATP = UDP + ADP [RHEA:24400]

Sub-pathway: CTP from UDP
Step 2 of 2: CTP synthase (glutamine hydrolyzing) (EC 6.3.4.2). Genes: pyrG (MPC4_80095, A0A8B6MBX9)
  UTP + L-glutamine + ATP + H2O = CTP + L-glutamate + ADP + phosphate + 2 H(+) [RHEA:26426]
  UTP + NH4(+) + ATP = CTP + ADP + phosphate + 2 H(+) [RHEA:16597]
  L-glutamine + H2O = L-glutamate + NH4(+) [RHEA:15889]
